EMBL GEMs Mycoplasma flocculare ATCC 27399 Ms42: Cell Envelope Biosynthesis
Organism: Mycoplasma flocculare ATCC 27399 Ms42
12 reactions.
The model file names no subsystems; reactions are grouped by the subsystem or pathway that their identifiers have in BiGG, VMH, KEGG or MetaCyc, so a group may be only a fragment of its pathway.

1. Acyl-[acyl-carrier-protein] synthetase  (n-C16:0), EC 6.2.1.20
   Acyl carrier protein + ATP + Hexadecanoate (n-C16:0) -> AMP + Palmitoyl-ACP (n-C16:0ACP) + Diphosphate  (cytosol)

2. Acyl-[acyl-carrier-protein] synthetase  (n-C18:1)
   Acyl carrier protein + ATP + Octadecenoate (n-C18:1) -> AMP + Cis-octadec-11-enoyl-[acyl-carrier protein] (n-C18:1) + Diphosphate  (cytosol)

3. Acyl-[acyl-carrier-protein] synthetase  (n-C18:0), EC 6.2.1.20
   Acyl carrier protein + ATP + Octadecanoate (n-C18:0) -> AMP + Octadecanoyl-ACP (n-C18:0ACP) + Diphosphate  (cytosol)

4. Acyl-[acyl-carrier-protein] synthetase  (n-C12:0), EC 6.2.1.
   Acyl carrier protein + ATP + Dodecanoate (n-C12:0) -> AMP + Dodecanoyl-ACP (n-C12:0ACP) + Diphosphate  (cytosol)

5. Fatty-acid-CoA thioesterase (tetradecanoate), EC 3.1.2.2
   H2O + Tetradecanoyl-CoA (n-C14:0CoA) -> CoA + H+ + Tetradecanoate (n-C14:0)  (cytosol)

6. Acyl-[acyl-carrier-protein] synthetase (n-C14:0), EC 6.2.1.20
   Acyl carrier protein + ATP + Tetradecanoate (n-C14:0) -> AMP + Myristoyl-ACP (n-C14:0ACP) + Diphosphate  (cytosol)

7. Fatty-acid-CoA ligase (tetradecenoate transport via vectoral Co-A coupling)
   ATP [cytosol] + CoA [cytosol] + H+ [periplasm] + Tetradecenoate (n-C14:1) [periplasm] -> AMP [cytosol] + H+ [cytosol] + Diphosphate [cytosol] + Tetradecenoyl-CoA (n-C14:1CoA) [cytosol]

8. Fatty-acid-CoA thioesterase (tetradecenoate)
   H2O + Tetradecenoyl-CoA (n-C14:1CoA) -> CoA + H+ + Tetradecenoate (n-C14:1)  (cytosol)

9. Fatty-acid-CoA ligase (hexadecenoate transport via vectoral Co-A coupling)
   ATP [cytosol] + CoA [cytosol] + H+ [periplasm] + Hexadecenoate (n-C16:1) [periplasm] -> AMP [cytosol] + H+ [cytosol] + Hexadecenoyl-CoA (n-C16:1CoA) [cytosol] + Diphosphate [cytosol]

10. Fatty-acid-CoA thioesterase (hexadecenoate)
   H2O + Hexadecenoyl-CoA (n-C16:1CoA) -> CoA + H+ + Hexadecenoate (n-C16:1)  (cytosol)

11. Acyl-[acyl-carrier-protein] synthetase  (n-C16:1)
   Acyl carrier protein + ATP + Hexadecenoate (n-C16:1) -> AMP + Cis-hexadec-9-enoyl-[acyl-carrier protein] (n-C16:1) + Diphosphate  (cytosol)

12. PBP substrate translocator
   Undecaprenyl-diphospho-N-acetylmuramoyl-(N-acetylglucosamine)-L-ala-D-glu-meso-2,6-diaminopimeloyl-D-ala-D-ala [cytosol] <-> Undecaprenyl-diphospho-N-acetylmuramoyl-(N-acetylglucosamine)-L-ala-D-glu-meso-2,6-diaminopimeloyl-D-ala-D-ala [extracellular space]